A KEGG organism pathway
Organism: Mariniflexile litorale (Prokaryotes > Bacteria > Bacteroidota > Mariniflexile)
The steps and any description are KEGG's general ones. This genome's genes are matched to them by orthology.
Only part of this genome's gene assignments is listed here.

Reaction sequence 1
Step 1: L-Methionine => S-Adenosyl-L-methionine. Orthophosphate + Diphosphate + S-Adenosyl-L-methionine <=> ATP + L-Methionine + H2O (R00177, EC 2.5.1.6). Catalysed by S-adenosylmethionine synthetase: metK (QLS71_004705).
Step 2: S-Adenosyl-L-methionine => S-Adenosyl-L-homocysteine. S-Adenosyl-L-methionine + DNA cytosine <=> S-Adenosyl-L-homocysteine + 5-Methylcytosine in DNA (R04858, EC 2.1.1.37). Catalysed by DNA (cytosine-5)-methyltransferase 1: QLS71_016465.
Step 3: S-Adenosyl-L-homocysteine => L-Homocysteine. S-Adenosyl-L-homocysteine + H2O <=> Adenosine + L-Homocysteine (R00192, EC 3.13.2.1). Catalysed by adenosylhomocysteinase: ahcY (QLS71_005525).
Step 4: L-Serine + L-Homocysteine => L-Cystathionine. L-Serine + L-Homocysteine <=> L-Cystathionine + H2O (R01290, EC 4.2.1.22). Catalysed by cystathionine beta-synthase: QLS71_017905.

Reaction sequence 2 (genes listed for only part of it)
Step 1: Tetrahydrofolate <=> 5,10-Methylenetetrahydrofolate. 5,10-Methylenetetrahydrofolate + Glycine + H2O <=> Tetrahydrofolate + L-Serine (R00945, EC 2.1.2.1). Catalysed by glycine hydroxymethyltransferase: glyA (QLS71_000045).
Step 2: 5,10-Methylenetetrahydrofolate <=> 5,10-Methenyltetrahydrofolate. 5,10-Methylenetetrahydrofolate + NADP+ <=> 5,10-Methenyltetrahydrofolate + NADPH (R01220, EC 1.5.1.5). Catalysed by methylenetetrahydrofolate dehydrogenase (NADP+) / methenyltetrahydrofolate cyclohydrolase: QLS71_003415.
Step 3: 5,10-Methenyltetrahydrofolate <=> 10-Formyltetrahydrofolate. 5,10-Methenyltetrahydrofolate + H2O <=> 10-Formyltetrahydrofolate + H+ (R01655, EC 3.5.4.9). Catalysed by methylenetetrahydrofolate dehydrogenase (NADP+) / methenyltetrahydrofolate cyclohydrolase: QLS71_003415.
Step 4: 10-Formyltetrahydrofolate <=> Tetrahydrofolate. Reaction R00943.

Further reactions
- 5-Methyltetrahydrofolate <=> Tetrahydrofolate. 5-Methyltetrahydrofolate + L-Homocysteine <=> Tetrahydrofolate + L-Methionine (R00946, EC 2.1.1.13). Catalysed by 5-methyltetrahydrofolate--homocysteine methyltransferase: metH (QLS71_004500), QLS71_004505.
- Tetrahydrofolate <=> 5,10-Methylenetetrahydrofolate. [Protein]-S8-aminomethyldihydrolipoyllysine + Tetrahydrofolate <=> Dihydrolipoylprotein + 5,10-Methylenetetrahydrofolate + Ammonia (R04125, EC 2.1.2.10). Catalysed by glycine cleavage system T protein (aminomethyltransferase): gcvT (QLS71_013725).
- 5,10-Methylenetetrahydrofolate <=> Dihydrofolate. dUMP + 5,10-Methylenetetrahydrofolate <=> Dihydrofolate + dTMP (R02101, EC 2.1.1.45). Catalysed by thymidylate synthase: QLS71_004775.
- Dihydrofolate <=> Tetrahydrofolate. Tetrahydrofolate + NAD+ <=> Dihydrofolate + NADH + H+ (R00936, EC 1.5.1.3). Catalysed by dihydrofolate reductase: QLS71_004790.
- Dihydrofolate <=> Tetrahydrofolate. Tetrahydrofolate + NADP+ <=> Dihydrofolate + NADPH + H+ (R00939, EC 1.5.1.3). Catalysed by dihydrofolate reductase: QLS71_004790.
- 5,10-Methylenetetrahydrofolate => 5-Methyltetrahydrofolate. 5-Methyltetrahydrofolate + NAD+ <=> 5,10-Methylenetetrahydrofolate + NADH + H+ (R07168, EC 1.5.1.54). Catalysed by methylenetetrahydrofolate reductase (NADH): metF (QLS71_004490).
- 5,10-Methenyltetrahydrofolate => Folinic acid. Folinic acid <=> 5,10-Methenyltetrahydrofolate + H2O (R02300, EC 2.1.2.10). Catalysed by glycine cleavage system T protein (aminomethyltransferase): gcvT.
- Folinic acid => 5,10-Methenyltetrahydrofolate. ATP + Folinic acid + H+ <=> ADP + Orthophosphate + 5,10-Methenyltetrahydrofolate (R02301, EC 6.3.3.2). Catalysed by 5-formyltetrahydrofolate cyclo-ligase: QLS71_005845.
- 5,10-Methenyltetrahydrofolate => Tetrahydrofolate. 5'-Phosphoribosylglycinamide + 5,10-Methenyltetrahydrofolate + H2O <=> 5'-Phosphoribosyl-N-formylglycinamide + Tetrahydrofolate (R04326, EC 2.1.2.2). Catalysed by phosphoribosylglycinamide formyltransferase 1: QLS71_007640.
- 10-Formyltetrahydrofolate => Tetrahydrofolate. 10-Formyltetrahydrofolate + H2O <=> Formate + Tetrahydrofolate (R00944, EC 3.5.1.10). Catalysed by formyltetrahydrofolate deformylase: purU (QLS71_011235).
- 10-Formyltetrahydrofolate <=> Tetrahydrofolate. 10-Formyltetrahydrofolate + 5'-Phosphoribosylglycinamide <=> Tetrahydrofolate + 5'-Phosphoribosyl-N-formylglycinamide (R04325, EC 2.1.2.2). Catalysed by phosphoribosylglycinamide formyltransferase 1: QLS71_007640.
- 10-Formyltetrahydrofolate <=> Tetrahydrofolate. 10-Formyltetrahydrofolate + 1-(5'-Phosphoribosyl)-5-amino-4-imidazolecarboxamide <=> Tetrahydrofolate + 1-(5'-Phosphoribosyl)-5-formamido-4-imidazolecarboxamide (R04560, EC 2.1.2.3). Catalysed by phosphoribosylaminoimidazolecarboxamide formyltransferase / IMP cyclohydrolase: purH (QLS71_004250).
- Folate => Tetrahydrofolate. Tetrahydrofolate + 2 NAD+ <=> Folate + 2 NADH + 2 H+ (R00937, EC 1.5.1.3). Catalysed by dihydrofolate reductase: QLS71_004790.
- Folate => Tetrahydrofolate. Tetrahydrofolate + 2 NADP+ <=> Folate + 2 NADPH + 2 H+ (R00940, EC 1.5.1.3). Catalysed by dihydrofolate reductase: QLS71_004790.
- Folate <=> Dihydrofolate. Dihydrofolate + NAD+ <=> Folate + NADH + H+ (R02235, EC 1.5.1.3). Catalysed by dihydrofolate reductase: QLS71_004790.
- Folate <=> Dihydrofolate. Dihydrofolate + NADP+ <=> Folate + NADPH + H+ (R02236, EC 1.5.1.3). Catalysed by dihydrofolate reductase: QLS71_004790.

Other genes on the map
- gcvP (QLS71_010080): (GenBank) aminomethyl-transferring glycine dehydrogenase [K00281; EC 1.4.4.2]
- lpdA (QLS71_017240): (GenBank) dihydrolipoyl dehydrogenase [K00382; EC 1.8.1.4]
- lpdA (QLS71_017730): (GenBank) dihydrolipoyl dehydrogenase [K00382; EC 1.8.1.4]
- gcvH (QLS71_008840): glycine cleavage system H protein [K02437]

Name of this pathway: One carbon pool by folate - Mariniflexile litorale
KEGG pathway mlil00670
Class: Metabolism > Metabolism of cofactors and vitamins

Modules complete in this genome
- Methionine degradation (M00035)
- Glycine cleavage system (M00621)
